# Protein translocation > chloroplast > inner envelope TIC translocation system > TIC-20 complex > component Tic100

Organism: Asparagus officinalis
Source: MapMan bin assignment (PLAZA 5.0)

Genes assigned to this bin (1):
- evm.TU.AsparagusV1_02.876.V1.1

Identifier: 23.1.3.1.3
Parent bin: Protein translocation > chloroplast > inner envelope TIC translocation system > TIC-20 complex
